Biotin metabolism - Cloacibacillus porcorum
KEGG pathway cpor00780
Organism: Cloacibacillus porcorum (Prokaryotes > Bacteria > Synergistota > Cloacibacillus)
Projected from a reference pathway through KEGG orthologs, so not all of it need apply to this organism.
Class: Metabolism > Metabolism of cofactors and vitamins

Pimeloyl-ACP biosynthesis, BioC-BioH pathway, malonyl-ACP => pimeloyl-ACP (module M00572, partly present):
Step 1: Malonyl-[acyl-carrier protein] => Malonyl-[acp] methyl ester. Reaction R09543. No gene is listed for this step.
Step 2: Malonyl-[acp] methyl ester => 3-Ketoglutaryl-[acp] methyl ester. Malonyl-[acp] methyl ester + Malonyl-[acyl-carrier protein] <=> 3-Ketoglutaryl-[acp] methyl ester + CO2 + Acyl-carrier protein (R10115, EC 2.3.1.179). Catalysed by 3-oxoacyl-[acyl-carrier-protein] synthase II: BED41_06195.
Step 3: 3-Ketoglutaryl-[acp] methyl ester => 3-Hydroxyglutaryl-[acp] methyl ester. 3-Ketoglutaryl-[acp] methyl ester + NADPH + H+ <=> 3-Hydroxyglutaryl-[acp] methyl ester + NADP+ (R10116, EC 1.1.1.100). Catalysed by 3-oxoacyl-[acyl-carrier protein] reductase: BED41_06185.
Step 4: 3-Hydroxyglutaryl-[acp] methyl ester => Enoylglutaryl-[acp] methyl ester. 3-Hydroxyglutaryl-[acp] methyl ester <=> Enoylglutaryl-[acp] methyl ester + H2O (R10117, EC 4.2.1.59). Catalysed by 3-hydroxyacyl-[acyl-carrier-protein] dehydratase: BED41_08240.
Step 5: Enoylglutaryl-[acp] methyl ester => Glutaryl-[acp] methyl ester. Reaction R10118. No gene is listed for this step.
Step 6: Glutaryl-[acp] methyl ester => 3-Ketopimeloyl-[acp] methyl ester. Glutaryl-[acp] methyl ester + Malonyl-[acyl-carrier protein] <=> 3-Ketopimeloyl-[acp] methyl ester + CO2 + Acyl-carrier protein (R10119, EC 2.3.1.179). Catalysed by 3-oxoacyl-[acyl-carrier-protein] synthase II: BED41_06195.
Step 7: 3-Ketopimeloyl-[acp] methyl ester => 3-Hydroxypimeloyl-[acp] methyl ester. 3-Ketopimeloyl-[acp] methyl ester + NADPH + H+ <=> 3-Hydroxypimeloyl-[acp] methyl ester + NADP+ (R10120, EC 1.1.1.100). Catalysed by 3-oxoacyl-[acyl-carrier protein] reductase: BED41_06185.
Step 8: 3-Hydroxypimeloyl-[acp] methyl ester => Enoylpimeloyl-[acp] methyl ester. 3-Hydroxypimeloyl-[acp] methyl ester <=> Enoylpimeloyl-[acp] methyl ester + H2O (R10121, EC 4.2.1.59). Catalysed by 3-hydroxyacyl-[acyl-carrier-protein] dehydratase: BED41_08240.
Step 9: Enoylpimeloyl-[acp] methyl ester => Pimeloyl-[acyl-carrier protein] methyl ester. Reaction R10122. No gene is listed for this step.
Step 10: Pimeloyl-[acyl-carrier protein] methyl ester => Pimeloyl-[acyl-carrier protein]. Reaction R09725. No gene is listed for this step.

Biotin biosynthesis, pimeloyl-ACP/CoA => biotin (module M00123, partly present):
Step 1: Pimeloyl-[acyl-carrier protein] => 8-Amino-7-oxononanoate. Reaction R10124. No gene is listed for this step.
Step 2: New starting compound: Pimeloyl-CoA => 8-Amino-7-oxononanoate. Reaction R03210. No gene is listed for this step.
Step 3: 8-Amino-7-oxononanoate => 7,8-Diaminononanoate. S-Adenosyl-L-methionine + 8-Amino-7-oxononanoate <=> S-Adenosyl-4-methylthio-2-oxobutanoate + 7,8-Diaminononanoate (R03231, EC 2.6.1.62). Catalysed by adenosylmethionine---8-amino-7-oxononanoate aminotransferase: BED41_11475.
Step 4: 7,8-Diaminononanoate => Dethiobiotin. ATP + 7,8-Diaminononanoate + CO2 <=> ADP + Orthophosphate + Dethiobiotin (R03182, EC 6.3.3.3). Catalysed by dethiobiotin synthetase: BED41_11480.
Step 5: Dethiobiotin => Biotin. Dethiobiotin + Sulfur donor + 2 S-Adenosyl-L-methionine + 2 e- + 2 H+ <=> Biotin + 2 L-Methionine + 2 5'-Deoxyadenosine (R01078, EC 2.8.1.6). Catalysed by biotin synthase: BED41_07410, BED41_11485.

Further reactions:
8-Amino-7-(carboxyamino)nonanoate => Dethiobiotin. 8-Amino-7-(carboxyamino)nonanoate + ATP <=> Dethiobiotin + ADP + Orthophosphate (R12934, EC 6.3.3.3). Catalysed by dethiobiotin synthetase: BED41_11480.
Biotin => Biotinyl-5'-AMP. ATP + Biotin <=> Diphosphate + Biotinyl-5'-AMP (R01074, EC 6.3.4.15). Catalysed by BirA family transcriptional regulator, biotin operon repressor / biotin---[acetyl-CoA-carboxylase] ligase: BED41_08205.
Biotinyl-5'-AMP => Holo-[carboxylase]. Biotinyl-5'-AMP + Apo-[carboxylase] <=> AMP + Holo-[carboxylase] (R05145, EC 6.3.4.15). Catalysed by BirA family transcriptional regulator, biotin operon repressor / biotin---[acetyl-CoA-carboxylase] ligase: BED41_08205.
